# Protein modification > glycosylation > N-linked glycosylation > dolichol-phosphate-linked oligosaccharide precursor assembly

Organism: Zea mays
Source: MapMan bin assignment (PLAZA 5.0)

Protein modification > glycosylation > N-linked glycosylation > dolichol-phosphate-linked oligosaccharide precursor assembly > UDP-N-acetylglucosamine-phosphate transferase (ALG7) (2):
LOC100274497, LOC100281216

Protein modification > glycosylation > N-linked glycosylation > dolichol-phosphate-linked oligosaccharide precursor assembly > alpha-1,3-glucosyltransferase (ALG8) (1):
- LOC103627568 (probable dolichyl pyrophosphate Glc1Man9GlcNAc2 alpha-1,3-glucosyltransferase)

Protein modification > glycosylation > N-linked glycosylation > dolichol-phosphate-linked oligosaccharide precursor assembly > alpha-1,2 glucosyltransferase (ALG10) (1):
LOC100384825

Protein modification > glycosylation > N-linked glycosylation > dolichol-phosphate-linked oligosaccharide precursor assembly > flippase (RFT1) (1):
LOC100382966

Protein modification > glycosylation > N-linked glycosylation > dolichol-phosphate-linked oligosaccharide precursor assembly > ALG13-ALG14 UDP-N-acetylglucosamine transferase heterodimer (6):
LOC100280032, LOC100217271, LOC100285424, Zm00001eb380920, Zm00001eb058290, LOC100274149

Protein modification > glycosylation > N-linked glycosylation > dolichol-phosphate-linked oligosaccharide precursor assembly > beta-1,4-mannosyl-transferase (ALG1) (1):
- LOC100282626 (beta-1,4-mannosyltransferase)

Protein modification > glycosylation > N-linked glycosylation > dolichol-phosphate-linked oligosaccharide precursor assembly > alpha-1,3/1,6-mannosyltransferase (ALG2) (1):
- LOC100279297 (uncharacterized LOC100279297)

Protein modification > glycosylation > N-linked glycosylation > dolichol-phosphate-linked oligosaccharide precursor assembly > alpha-1,2-mannosyltransferase (ALG11) (1):
- LOC100274516 (uncharacterized LOC100274516)

Protein modification > glycosylation > N-linked glycosylation > dolichol-phosphate-linked oligosaccharide precursor assembly > alpha-1,6 mannosyltransferase (ALG12) (1):
LOC100282442

Protein modification > glycosylation > N-linked glycosylation > dolichol-phosphate-linked oligosaccharide precursor assembly > alpha-1,3-mannosyltransferase (ALG3) (1):
LOC100276684

Protein modification > glycosylation > N-linked glycosylation > dolichol-phosphate-linked oligosaccharide precursor assembly > alpha-1,2-mannosyltransferase (ALG9) (1):
LOC100282615

Protein modification > glycosylation > N-linked glycosylation > dolichol-phosphate-linked oligosaccharide precursor assembly > alpha-1,3-glucosyltransferase (ALG6) (1):
LOC100278369

Identifier: 18.1.1.4
Parent bin: Protein modification > glycosylation > N-linked glycosylation
Child terms with annotated genes: Protein modification > glycosylation > N-linked glycosylation > dolichol-phosphate-linked oligosaccharide precursor assembly > UDP-N-acetylglucosamine-phosphate transferase (ALG7) (2); Protein modification > glycosylation > N-linked glycosylation > dolichol-phosphate-linked oligosaccharide precursor assembly > alpha-1,3-glucosyltransferase (ALG8) (1); Protein modification > glycosylation > N-linked glycosylation > dolichol-phosphate-linked oligosaccharide precursor assembly > alpha-1,2 glucosyltransferase (ALG10) (1); Protein modification > glycosylation > N-linked glycosylation > dolichol-phosphate-linked oligosaccharide precursor assembly > flippase (RFT1) (1); Protein modification > glycosylation > N-linked glycosylation > dolichol-phosphate-linked oligosaccharide precursor assembly > ALG13-ALG14 UDP-N-acetylglucosamine transferase heterodimer (6); Protein modification > glycosylation > N-linked glycosylation > dolichol-phosphate-linked oligosaccharide precursor assembly > beta-1,4-mannosyl-transferase (ALG1) (1); Protein modification > glycosylation > N-linked glycosylation > dolichol-phosphate-linked oligosaccharide precursor assembly > alpha-1,3/1,6-mannosyltransferase (ALG2) (1); Protein modification > glycosylation > N-linked glycosylation > dolichol-phosphate-linked oligosaccharide precursor assembly > alpha-1,2-mannosyltransferase (ALG11) (1); Protein modification > glycosylation > N-linked glycosylation > dolichol-phosphate-linked oligosaccharide precursor assembly > alpha-1,6 mannosyltransferase (ALG12) (1); Protein modification > glycosylation > N-linked glycosylation > dolichol-phosphate-linked oligosaccharide precursor assembly > alpha-1,3-mannosyltransferase (ALG3) (1); Protein modification > glycosylation > N-linked glycosylation > dolichol-phosphate-linked oligosaccharide precursor assembly > alpha-1,2-mannosyltransferase (ALG9) (1); Protein modification > glycosylation > N-linked glycosylation > dolichol-phosphate-linked oligosaccharide precursor assembly > alpha-1,3-glucosyltransferase (ALG6) (1)
